A KEGG organism pathway
Organism: Osmia bicornis bicornis (red mason bee) (Eukaryotes > Animals > Insects > Hymenoptera)
The steps and any description are KEGG's general ones. This genome's genes are matched to them by orthology.

## Reactions
- L-Cysteine => 3-Sulfino-L-alanine. L-Cysteine + Oxygen <=> 3-Sulfino-L-alanine (R00893, EC 1.13.11.20). Catalysed by cysteine dioxygenase: 114879976.
- L-Cysteate => Taurine. L-Cysteate <=> Taurine + CO2 (R01682, EC 4.1.1.15, 4.1.1.29). Catalysed by glutamate decarboxylase: Gad1 (114878968); sulfinoalanine decarboxylase / aspartate 1-decarboxylase: black (114876681), 114880672, 114882852.
- Taurine => 5-L-Glutamyl-taurine. (5-L-Glutamyl)-peptide + Taurine <=> Peptide + 5-L-Glutamyl-taurine (R01687, EC 2.3.2.2). Catalysed by gamma-glutamyltranspeptidase / glutathione hydrolase / leukotriene-C4 hydrolase: 114878747, 114879169.
- 3-Sulfino-L-alanine => Hypotaurine. 3-Sulfino-L-alanine <=> Hypotaurine + CO2 (R02466, EC 4.1.1.15, 4.1.1.29). Catalysed by glutamate decarboxylase: Gad1; sulfinoalanine decarboxylase / aspartate 1-decarboxylase: black, 114880672, 114882852.
- Cysteamine => Hypotaurine. Cysteamine + Oxygen <=> Hypotaurine (R02467, EC 1.13.11.19). Catalysed by cysteamine dioxygenase: 114875961.

Name of this pathway: Taurine and hypotaurine metabolism - Osmia bicornis bicornis (red mason bee)
KEGG pathway obb00430
Class: Metabolism > Metabolism of other amino acids
